Organism: Saccharomyces cerevisiae

Inferred computationally, by protein orthology, from the curated human pathway; names of forms and residue numbers follow that pathway's proteins.

Steps, following the curated links (steps without a link are placed after those that make their inputs):

Step 1: glycogen-glycogenin-2 + n orthophosphate => limit dextrin-glycogenin-2 + n D-glucose 1-phosphate [PYGL]
Equation: Pi + glycogen-glycogenin-2 dimer → limit dextrin-glycogenin-2 dimer + G1P
Takes place in: cytosol
Catalyst: PYGL dimer a form, glycogen phosphorylase activity (EC 2.4.1.1)
Where:
  glycogen-glycogenin-2 dimer = complex of 2 glycogen-GYG2 (GLG2), Mn2+
  glycogen-GYG2 (GLG2): with O4'-glucosyl-L-tyrosine at 228
  limit dextrin-glycogenin-2 dimer = complex of 2 limit dextrin-glycogenin-2 (GLG2), Mn2+
  limit dextrin-glycogenin-2 (GLG2): with O4'-glucosyl-L-tyrosine at 196
  G1P = alpha-D-glucose 1-phosphate(2-)
  PYGL dimer a form = complex of 2 phospho-GPH1
  phospho-GPH1: with O-phospho-L-serine at 15, N6-pyridoxal phosphate-L-lysine at 681
Evidence (PubMed): 10949035, 2667896
Leads to: step 2, step 5
Leads on, in another pathway, to: UTP + D-glucose 1-phosphate => pyrophosphate + UDP-glucose

Step 2: limit dextrin-glycogenin => ((1,6)-alpha-glucosyl)poly((1,4)-alpha-glucosyl) glycogenin
Equation: limit dextrin-glycogenin dimer → ((1,6)-alpha-glucosyl)poly((1,4)-alpha-glucosyl)GYG dimer
Takes place in: cytosol
Catalyst: GDB1, 4-alpha-glucanotransferase activity (EC 2.4.1.25)
Where:
  limit dextrin-glycogenin dimer = any of limit dextrin-glycogenin-1 dimer, limit dextrin-glycogenin-2 dimer
  limit dextrin-glycogenin-1 dimer = complex of Mn2+, 2 Homologues of limit dextrin-glycogenin-1
  Homologues of limit dextrin-glycogenin-1 = any of limit dextrin-glycogenin-1 (GLG1), limit dextrin-glycogenin-1 (GLG2)
  limit dextrin-glycogenin-1 (GLG1): with O4'-glucosyl-L-tyrosine at 194
  limit dextrin-glycogenin-1 (GLG2): with O4'-glucosyl-L-tyrosine at 194
  ((1,6)-alpha-glucosyl)poly((1,4)-alpha-glucosyl)GYG dimer = any of ((1,6)-alpha-glucosyl)poly((1,4)-alpha-glucosyl)GYG1 dimer, ((1,6)-alpha-glucosyl)poly((1,4)-alpha-glucosyl)GYG2 dimer
  ((1,6)-alpha-glucosyl)poly((1,4)-alpha-glucosyl)GYG1 dimer = complex of Mn2+, 2 Homologues of ((1,6)-alpha-glucosyl)poly((1,4)-alpha-glucosyl)GYG1
  Homologues of ((1,6)-alpha-glucosyl)poly((1,4)-alpha-glucosyl)GYG1 = any of ((1,6)-alpha-glucosyl)poly((1,4)-alpha-glucosyl)GYG1 (GLG1), ((1,6)-alpha-glucosyl)poly((1,4)-alpha-glucosyl)GYG1 (GLG2)
  ((1,6)-alpha-glucosyl)poly((1,4)-alpha-glucosyl)GYG1 (GLG1): with O4'-glucosyl-L-tyrosine at 194
  ((1,6)-alpha-glucosyl)poly((1,4)-alpha-glucosyl)GYG1 (GLG2): with O4'-glucosyl-L-tyrosine at 194
  ((1,6)-alpha-glucosyl)poly((1,4)-alpha-glucosyl)GYG2 dimer = complex of 2 ((1,6)-alpha-glucosyl)poly((1,4)-alpha-glucosyl)GYG2 (GLG2), Mn2+
  ((1,6)-alpha-glucosyl)poly((1,4)-alpha-glucosyl)GYG2 (GLG2): with O4'-glucosyl-L-tyrosine at 196
Evidence (PubMed): 2961257, 8755644
Leads to: step 3

Step 3: ((1,6)-alpha-glucosyl)poly((1,4)-alpha-glucosyl)glycogenin => poly{(1,4)-alpha-glucosyl} glycogenin + alpha-D-glucose
Equation: ((1,6)-alpha-glucosyl)poly((1,4)-alpha-glucosyl)GYG dimer → poly((1,4)-alpha-glucosyl)GYG dimer + Glc
Takes place in: cytosol
Catalyst: GDB1, amylo-alpha-1,6-glucosidase activity (EC 3.2.1.33)
Where:
  poly((1,4)-alpha-glucosyl)GYG dimer = any of poly((1,4)-alpha-glucosyl)GYG1 dimer, poly((1,4)-alpha-glucosyl)GYG2 dimer
  poly((1,4)-alpha-glucosyl)GYG1 dimer = complex of Mn2+, 2 Homologues of poly((1,4)-alpha-glucosyl)GYG1
  Homologues of poly((1,4)-alpha-glucosyl)GYG1 = any of poly((1,4)-alpha-glucosyl)GYG1 (GLG1), poly((1,4)-alpha-glucosyl)GYG1 (GLG2)
  poly((1,4)-alpha-glucosyl)GYG1 (GLG1): with O4'-glucosyl-L-tyrosine at 195
  poly((1,4)-alpha-glucosyl)GYG1 (GLG2): with O4'-glucosyl-L-tyrosine at 195
  poly((1,4)-alpha-glucosyl)GYG2 dimer = complex of 2 poly((1,4)-alpha-glucosyl)GYG2 (GLG2), Mn2+
  poly((1,4)-alpha-glucosyl)GYG2 (GLG2): with O4'-glucosyl-L-tyrosine at 228
  Glc = D-glucopyranose
Evidence (PubMed): 2961257, 9691087
Leads to: step 4

Step 4: ((1->4)-alpha-D-glucosyl)(n) + phosphate => ((1->4)-alpha-D-glucosyl)(n-1) + alpha-D-glucose 1-phosphate
Equation: Pi + poly((1,4)-alpha-glucosyl)GYG2 dimer → GYG2 dimer + G1P
Takes place in: cytosol
Catalyst: PYGL dimer a form, glycogen phosphorylase activity (EC 2.4.1.1)
Where:
  GYG2 dimer = complex of 2 GYG2 (GLG2), Mn2+
Evidence (PubMed): 10949035, 2667896
Leads to: step 5

Step 5: PGM1:Mg2+ isomerises G1P to G6P
Equation: G1P → G6P
Takes place in: cytosol
Catalyst: PGM1:Mg2+, phosphoglucomutase activity (EC 5.4.2.2)
Where:
  G6P = alpha-D-glucose 6-phosphate(2-)
  PGM1:Mg2+ = complex of Homologues of PGM1, Mg2+
  Homologues of PGM1 = any of PGM1, PGM1 (PGM2)
Evidence (PubMed): 4829444, 7902568
Follows, from another pathway: GADPH tetramer dehydrogenates GA3P

Step 6: PYGM b dimer:AMP complex => PYGM dimer, b form + 2 AMP
Equation: PYGM b dimer:AMP → PYGM dimer, b form + 2 AMP
Takes place in: cytosol
Where:
  PYGM b dimer:AMP = complex of 2 GPH1(2-842) {N6-pyridoxal phosphate-L-lysine at 681}, 2 AMP
  PYGM dimer, b form = complex of 2 GPH1(2-842) {N6-pyridoxal phosphate-L-lysine at 681}
Evidence (PubMed): 10949035
Leads to: step 7

Step 7: PYGM dimer, b form + 2 AMP => PYGM b dimer:AMP complex
Equation: PYGM dimer, b form + 2 AMP → PYGM b dimer:AMP
Takes place in: cytosol
Catalyst: PYGM dimer, b form, AMP binding
Inhibited by: G6P | ATP
Evidence (PubMed): 10949035

Step 8: AKR1E2 reduces 1,5-aF to 1,5-aG
Equation: H+ + 1,5-aF + NADPH → NADP+ + 1,5-aG
Takes place in: cytosol
Catalyst: Homologues of AKR1E2, 1,5-anhydro-D-fructose reductase activity (EC 1.1.1.263)
Where:
  1,5-aF = 1,5-anhydro-D-fructose
  1,5-aG = 1,5-anhydro-D-glucitol
  Homologues of AKR1E2 = any of AKR1E2 (GCY1), AKR1E2 (ARA1), AKR1E2 (YJR096W), AKR1E2 (YDL124W), AKR1E2 (YPR1)
Evidence (PubMed): 9022716, 35534727, 18323634, 9504428, 15118078, 12604216, 1514606

Members (11): ARA1, GCY1, GDB1, GLG1, GLG2, GPH1, PGM1, PGM2, YDL124W, YJR096W, YPR1

Pathway: Glycogen breakdown (glycogenolysis)
Reactome R-SCE-70221; GO: glycogen catabolic process (GO:0005980)

Parent pathway: Glycogen metabolism

Evidence (PubMed): 9022716, 183599, 4320262